Lysine degradation in Burkholderia sp. (strain 383)
Subsystem of Path2Models BMID000000141402, a genome-scale metabolic model of Burkholderia sp. (strain 383). It holds 16 reactions and 74 genes.
The model assigns no subsystems; reactions are grouped by the KEGG pathway of their KEGG reaction, so a group may be only a fragment of its pathway. Arrows are two-way because the pipeline did not curate directions.

reaction | equation | compartment | EC | gene rule | PMID
(S)-3-Hydroxybutanoyl-CoA hydro-lyase | H2O + crotonoyl-CoA(4-) ⇌ (S)-3-hydroxybutanoyl-CoA(4-) | intracellular | 4.2.1.-, 4.2.1.116, 4.2.1.17, 4.2.1.55 | Bcep18194_A3631 or Bcep18194_A6254 or Bcep18194_B1434 or Bcep18194_B1436 or Bcep18194_C7116 or Bcep18194_C7186 | -
(S)-3-Hydroxybutanoyl-CoA:NAD+ oxidoreductase | H(+) + NADH(2-) + acetoacetyl-CoA(4-) ⇌ (S)-3-hydroxybutanoyl-CoA(4-) + NAD(+) | intracellular | 1.1.1.157, 1.1.1.211, 1.1.1.35 | Bcep18194_A5207 or Bcep18194_A6047 or Bcep18194_A6221 or Bcep18194_C7186 or Bcep18194_B0613 or Bcep18194_B1317 or Bcep18194_B1395 or Bcep18194_B2488 or Bcep18194_C6875 or Bcep18194_C7698 | -
4-Trimethylammoniobutanal:NAD+ 1-oxidoreductase | H2O + NAD(+) + 4-trimethylammoniobutanal ⇌ 2 H(+) + NADH(2-) + 4-(trimethylammonio)butanoate | intracellular | 1.2.1.3, 1.2.1.47 | Bcep18194_A3314 or Bcep18194_A5745 or Bcep18194_A6492 or Bcep18194_B0380 or Bcep18194_B1988 or Bcep18194_B2311 or Bcep18194_B2693 or Bcep18194_C6749 or Bcep18194_C7342 | -
4-Trimethylammoniobutanoate,2-oxoglutarate:oxygen oxidoreductase (3-hydroxylating) | CO(2) + succinate(2-) + carnitine ⇌ 2-oxoglutarate + dioxygen + 4-(trimethylammonio)butanoate | intracellular | 1.14.11.1 | Bcep18194_B0616 | -
L-2-aminoadipate:2-oxoglutarate aminotransferase | 2-oxoglutarate + L-2-aminoadipate ⇌ 2-oxoadipate(2-) + L-glutamate | intracellular | 2.6.1.39 | Bcep18194_A5690 or MetaCyc_GHLS_3694_MONOMER or MetaCyc_GHLS_4685_MONOMER or MetaCyc_GHLS_4749_MONOMER or MetaCyc_GHLS_5159_MONOMER or MetaCyc_GHLS_5299_MONOMER or MetaCyc_GHLS_5409_MONOMER or MetaCyc_GHLS_5621_MONOMER or MetaCyc_GHLS_6075_MONOMER or MetaCyc_GHLS_6495_MONOMER or MetaCyc_GHLS_2574_MONOMER or MetaCyc_GHLS_7090_MONOMER or MetaCyc_GHLS_7794_MONOMER | -
2-Oxoadipate:lipoamde 2-oxidoreductase(decarboxylating and acceptor-succinylating) | 2 H(+) + 2-oxoadipate(2-) + Enzyme N6-(lipoyl)lysine ⇌ CO(2) + [Dihydrolipoyllysine-residue succinyltransferase] S-glutaryldihydrolipoyllysine | intracellular | 1.2.4.2 | Bcep18194_A4649 | -
Glutaryl-CoA:dihydrolipoamide S-succinyltransferase | dihydrolipoylprotein + glutaryl-CoA(5-) ⇌ CoA + [Dihydrolipoyllysine-residue succinyltransferase] S-glutaryldihydrolipoyllysine | intracellular | 2.3.1.61 | Bcep18194_A4650 | -
Glutaryl-CoA:(acceptor) 2,3-oxidoreductase (decarboxylating) | CO(2) + crotonoyl-CoA(4-) + a reduced electron-transfer flavoprotein ⇌ Electron-transferring flavoprotein + glutaryl-CoA(5-) | intracellular | 1.3.8.6, 1.3.99.7 | Bcep18194_A3906 or Bcep18194_B1396 | -
L-lysine carboxy-lyase (cadaverine-forming) | H(+) + L-lysinium(1+) ⇌ CO(2) + cadaverine | intracellular | 4.1.1.18 | Bcep18194_B2074 or MetaCyc_GHLS_5493_MONOMER or MetaCyc_GHLS_2649_MONOMER | -
N6-(L-1,3-Dicarboxypropyl)-L-lysine:NAD+ oxidoreductase | H2O + L-saccharopine + NAD(+) ⇌ H(+) + NADH(2-) + allysine zwitterion + L-glutamate | intracellular | 1.5.1.9 | MetaCyc_GHLS_7560_MONOMER or MetaCyc_GHLS_1879_MONOMER | -
Butanoyl-CoA:(acceptor) 2,3-oxidoreductase | H(+) + NADH(2-) + crotonoyl-CoA(4-) ⇌ butanoyl-CoA + NAD(+) | intracellular | 1.3.1.44, 1.3.8.1, 1.3.99.2 | Bcep18194_A4177 or Bcep18194_B1438 or Bcep18194_B1754 or Bcep18194_C6872 or Bcep18194_C7492 or Bcep18194_B1442 or Bcep18194_B1805 or Bcep18194_B3035 or Bcep18194_C7425 | -
L-lysine,NADPH:oxygen oxidoreductase (6-hydroxylating) | H2O + N(6)-hydroxy-L-lysine zwitterion + NADP(+) ⇌ dioxygen + NADPH + L-lysinium(1+) | intracellular | 1.14.13.59 | MetaCyc_GHLS_1653_MONOMER | -
Acetyl-CoA:acetyl-CoA C-acetyltransferase | CoA + acetoacetyl-CoA(4-) ⇌ 2 acetyl-CoA(4-) | intracellular | 2.3.1.16, 2.3.1.9 | Bcep18194_A3629 or Bcep18194_A5080 or Bcep18194_A5091 or Bcep18194_A5205 or Bcep18194_A6102 or Bcep18194_B0263 or Bcep18194_B1439 or Bcep18194_C6652 or Bcep18194_C6802 or Bcep18194_C6874 or Bcep18194_C7118 or Bcep18194_C7151 or Bcep18194_C7185 or Bcep18194_C7332 | -
Acetyl-CoA:N6-hydroxy-L-lysine 6-acetyltransferase | CoA + N(6)-acetyl-N(6)-hydroxy-L-lysine zwitterion ⇌ acetyl-CoA(4-) + N(6)-hydroxy-L-lysine zwitterion | intracellular | 2.3.1.102 | MetaCyc_GHLS_1652_MONOMER | -
D-Lysine:2-oxocarboxylate aminotransferase | a 2-oxocarboxylate + D-lysinium(1+) ⇌ a D-amino acid + 6-amino-2-oxohexanoic acid zwitterion | intracellular | 2.6.1.21 | Bcep18194_A6235 | -
R04313 | 2 H2O + Protein N6,N6,N6-trimethyl-L-lysine ⇌ N(6),N(6),N(6)-trimethyl-L-lysine + 2 protein polypeptide chain | intracellular | 3.4.-.- | Bcep18194_B0371 | -

Genes: Bcep18194_A5207, Bcep18194_A6047, Bcep18194_A6221, Bcep18194_C7186, Bcep18194_B0613, Bcep18194_B1317, Bcep18194_B1395, Bcep18194_B2488, Bcep18194_C6875, Bcep18194_C7698, Bcep18194_A3631, Bcep18194_A6254, Bcep18194_B1434, Bcep18194_B1436, Bcep18194_C7116, Bcep18194_A3629, Bcep18194_A5080, Bcep18194_A5091, Bcep18194_A5205, Bcep18194_A6102, Bcep18194_B0263, Bcep18194_B1439, Bcep18194_C6652, Bcep18194_C6802, Bcep18194_C6874, Bcep18194_C7118, Bcep18194_C7151, Bcep18194_C7185, Bcep18194_C7332, Bcep18194_A5690, MetaCyc_GHLS_3694_MONOMER, MetaCyc_GHLS_4685_MONOMER, MetaCyc_GHLS_4749_MONOMER, MetaCyc_GHLS_5159_MONOMER, MetaCyc_GHLS_5299_MONOMER, MetaCyc_GHLS_5409_MONOMER, MetaCyc_GHLS_5621_MONOMER, MetaCyc_GHLS_6075_MONOMER, MetaCyc_GHLS_6495_MONOMER, MetaCyc_GHLS_2574_MONOMER, MetaCyc_GHLS_7090_MONOMER, MetaCyc_GHLS_7794_MONOMER, Bcep18194_A6235, Bcep18194_B0616, Bcep18194_B0371, Bcep18194_A4649, Bcep18194_A3906, Bcep18194_B1396, Bcep18194_B2074, MetaCyc_GHLS_5493_MONOMER, MetaCyc_GHLS_2649_MONOMER, Bcep18194_A3314, Bcep18194_A5745, Bcep18194_A6492, Bcep18194_B0380, Bcep18194_B1988, Bcep18194_B2311, Bcep18194_B2693, Bcep18194_C6749, Bcep18194_C7342, Bcep18194_A4650, Bcep18194_A4177, Bcep18194_B1438, Bcep18194_B1754, Bcep18194_C6872, Bcep18194_C7492, Bcep18194_B1442, Bcep18194_B1805, Bcep18194_B3035, Bcep18194_C7425, MetaCyc_GHLS_7560_MONOMER, MetaCyc_GHLS_1879_MONOMER, MetaCyc_GHLS_1652_MONOMER, MetaCyc_GHLS_1653_MONOMER